Osmoregulated periplasmic glucan (OPG) biosynthesis in Ectopseudomonas guguanensis

Class: Glycan metabolism. Proteins placed by automatic annotation (unreviewed entries).

Other members. Genes: opgG (SAMN05216213_116133, A0A1H0XGK2), opgH (SAMN05216213_116134, A0A1H0XH01)
